A KEGG organism pathway
Organism: Echinicola vietnamensis (Prokaryotes > Bacteria > Bacteroidota > Echinicola)
The steps and any description are KEGG's general ones. This genome's genes are matched to them by orthology.

Reactions
* 1-Hydroxymethylnaphthalene => 1-Naphthaldehyde. 1-Hydroxymethylnaphthalene + NAD+ <=> 1-Naphthaldehyde + NADH + H+ (R06917, EC 1.1.1.1). Catalysed by alcohol dehydrogenase, propanol-preferring: Echvi_3219.
* (2-Naphthyl)methanol => 2-Naphthaldehyde. (2-Naphthyl)methanol + NAD+ <=> 2-Naphthaldehyde + NADH + H+ (R06927, EC 1.1.1.1). Catalysed by alcohol dehydrogenase, propanol-preferring: Echvi_3219.

Other genes on the map
* Echvi_4558: putative phosphonate catabolism associated alcohol dehydrogenase

This pathway is Naphthalene degradation - Echinicola vietnamensis.
KEGG pathway evi00626
Class: Metabolism > Xenobiotics biodegradation and metabolism
